Organism: Digitaria exilis
Source: MapMan bin assignment (PLAZA 5.0)

Genes assigned to this bin (2):
- Dexi2A01G0010990
- Dexi2B01G0010320

MapMan bin: Photosynthesis > photophosphorylation > photosystem I > PS-I complex > component PsaE
Identifier: 1.1.4.2.5
Parent bin: Photosynthesis > photophosphorylation > photosystem I > PS-I complex
